One subsystem of AGORA2 Fusobacterium nucleatum subsp vincentii 4 1 13, a genome-scale metabolic model of Fusobacterium nucleatum subsp vincentii 4 1 13, version 2.01: 13 reactions and 9 genes.

- Flavin adenine dinucleotide reduced + Ubiquinone-8 <=> Flavin adenine dinucleotide oxidized + Ubiquinol-8 in the cytosol. succinate dehyrdogenase (EC 1.3.99.1), no gene assigned.
- Citrate <=> Isocitrate in the cytosol. Aconitase (EC 4.2.1.3), no gene assigned.
- Isocitrate + Nicotinamide adenine dinucleotide phosphate => 2-Oxoglutarate + Carbon dioxide + Nicotinamide adenine dinucleotide phosphate - reduced in the cytosol. Isocitrate Dehydrogenase (NADP) (EC 1.1.1.42), no gene assigned.
- Citrate => Acetate + Oxaloacetate in the cytosol. Citrate Lyase (EC 4.1.3.6), encoded by (469606.3.peg.2150 and 469606.3.peg.2151 and 469606.3.peg.2152) or (469606.3.peg.535 and 469606.3.peg.536 and 469606.3.peg.537).
- Acetyl-CoA + Water + Oxaloacetate => Citrate + Coenzyme A + proton in the cytosol. citrate synthase (EC 2.3.3.1, 2.3.3.16, 2.3.3.3), no gene assigned.
- L-malate + Nicotinamide adenine dinucleotide <=> proton + Nicotinamide adenine dinucleotide - reduced + Oxaloacetate in the cytosol. Malate Dehydrogenase (EC 1.1.1.299, 1.1.1.37), no gene assigned.
- ATP + Oxaloacetate => ADP + Carbon dioxide + Phosphoenolpyruvate in the cytosol. phosphoenolpyruvate carboxykinase (EC 4.1.1.49), encoded by 469606.8.611_20.peg.
- Fumarate + Ubiquinol-8 => Ubiquinone-8 + Succinate in the cytosol. fumarate reductase (EC 1.3.99.1), no gene assigned.
- Flavin adenine dinucleotide oxidized + Succinate <=> Flavin adenine dinucleotide reduced + Fumarate in the cytosol. succinate dehydrogenase (EC 1.3.5.2), no gene assigned.
- Fumarate + Water <=> L-malate in the cytosol. Fumarase (EC 4.2.1.2), no gene assigned.
- L-malate + Nicotinamide adenine dinucleotide => Carbon dioxide + Nicotinamide adenine dinucleotide - reduced + Pyruvate in the cytosol. malic enzyme (NAD) (EC 1.1.1.38), encoded by 469606.3.peg.290.
- ATP + Bicarbonate + Pyruvate => ADP + proton + Oxaloacetate + hydrogenphosphate in the cytosol. pyruvate carboxylase (EC 6.4.1.1), encoded by 469606.3.peg.2148.
- Ubiquinone-8 + Succinate => Fumarate + Ubiquinol-8 in the cytosol. succinate dehydrogenase (irreversible) (EC 1.3.5.2), no gene assigned.

Genes: 469606.3.peg.2150, 469606.3.peg.2151, 469606.3.peg.2152, 469606.3.peg.535, 469606.3.peg.536, 469606.3.peg.537, 469606.3.peg.290, 469606.3.peg.2148, 469606.8.611_20.peg

Subsystem: Citric acid cycle